L-lysine biosynthesis via DAP pathway in Bathycoccus prasinos

Class: Amino-acid biosynthesis. Proteins placed by automatic annotation (unreviewed entries).

Sub-pathway: (S)-tetrahydrodipicolinate from L-aspartate
Step 1 of 4: aspartate kinase (EC 2.7.2.4); homoserine dehydrogenase (EC 1.1.1.3). Genes: Bathy10g00930 (K8EIM9)
  L-aspartate + ATP = 4-phospho-L-aspartate + ADP [RHEA:23776]
  L-homoserine + NADP(+) = L-aspartate 4-semialdehyde + NADPH + H(+) [RHEA:15761]
Step 2 of 4: aspartate-semialdehyde dehydrogenase (EC 1.2.1.11). Genes: Bathy01g02460 (K8E965)
  L-aspartate 4-semialdehyde + phosphate + NADP(+) = 4-phospho-L-aspartate + NADPH + H(+) [RHEA:24284]
Step 3 of 4: 4-hydroxy-tetrahydrodipicolinate synthase (EC 4.3.3.7). Genes: Bathy14g01090 (K8EN63)
  L-aspartate 4-semialdehyde + pyruvate = (2S,4S)-4-hydroxy-2,3,4,5-tetrahydrodipicolinate + H2O + H(+) [RHEA:34171]

Sub-pathway: DL-2,6-diaminopimelate from LL-2,6-diaminopimelate
Step 1 of 1: diaminopimelate epimerase (EC 5.1.1.7). Genes: Bathy03g01700 (K8F1Y0)
  (2S,6S)-2,6-diaminopimelate = meso-2,6-diaminopimelate [RHEA:15393]

Not placed at a step:
Other members. Genes: Bathy01g01500 (K8E9U6)
